XMP biosynthesis via de novo pathway in Mongoliibacter ruber

Class: Purine metabolism. Proteins placed by automatic annotation (unreviewed entries).

Sub-pathway: XMP from IMP
Step 1 of 1: IMP dehydrogenase (EC 1.1.1.205). Genes: guaB (CLW00_102261, A0A2T0WSY1)
  IMP + NAD(+) + H2O = XMP + NADH + H(+) [RHEA:11708]
